One subsystem of EMBL GEMs Lactobacillus hokkaidonensis JCM 18461 LOOC260, a genome-scale metabolic model of Lactobacillus hokkaidonensis JCM 18461 LOOC260: 3 reactions and 1 gene.
The model file names no subsystems; reactions are grouped by the subsystem or pathway that their identifiers have in BiGG, VMH, KEGG or MetaCyc, so a group may be only a fragment of its pathway.

1. Fatty acid  CoA ligase  hexadecanoate, EC 6.2.1.3
   ATP + CoA + Hexadecanoate (n-C16:0) -> AMP + Palmitoyl-CoA (n-C16:0CoA) + Diphosphate  (cytosol)
   Genes: WP_041092496.1

2. Fatty acid  CoA ligase  hexadecenoate
   ATP + CoA + Hexadecenoate (n-C16:1) -> AMP + Hexadecenoyl-CoA (n-C16:1CoA) + Diphosphate  (cytosol)
   Genes: WP_041092496.1

3. Fatty acid  CoA ligase  octadecenoate
   ATP + CoA + Octadecenoate (n-C18:1) -> AMP + Octadecenoyl-CoA (n-C18:1CoA) + Diphosphate  (cytosol)
   Genes: WP_041092496.1

Subsystem: Fatty acid activation